# Starch and sucrose metabolism - Clostridioides difficile 630
KEGG pathway pdc00500
Organism: Clostridioides difficile 630 (Prokaryotes > Bacteria > Clostridia > Clostridioides)
The steps and any description are KEGG's general ones. This genome's genes are matched to them by orthology.
Class: Metabolism > Carbohydrate metabolism

[Glycogen biosynthesis, glucose-1P => glycogen/starch (module M00854, complete in this genome)]
1) D-Glucose 1-phosphate => UDP-glucose. UTP + D-Glucose 1-phosphate <=> Diphosphate + UDP-glucose (R00289, EC 2.7.7.9). Catalysed by UTP--glucose-1-phosphate uridylyltransferase: gtaB1 (CDIF630_02972), gtaB2 (CDIF630_03801).
2) UDP-glucose => Amylose. Reaction R00292. No gene is listed for this step.
3) From the substrate of step 1: D-Glucose 1-phosphate => ADP-glucose. ATP + D-Glucose 1-phosphate <=> Diphosphate + ADP-glucose (R00948, EC 2.7.7.27). Catalysed by glucose-1-phosphate adenylyltransferase: glgC (CDIF630_01002), glgD (CDIF630_01003).
4) ADP-glucose => Amylose. ADP-glucose + Amylose <=> ADP + Amylose (R02421, EC 2.4.1.21). Catalysed by starch synthase: glgA (CDIF630_01004).
5) Amylose <=> Starch (R02110, EC 2.4.1.18). Catalysed by 1,4-alpha-glucan branching enzyme: glgB (CDIF630_02778).

[Glycogen degradation, glycogen => glucose-6P (module M00855, partly present)]
1) Starch => D-Glucose 1-phosphate. Starch + Orthophosphate <=> Amylose + D-Glucose 1-phosphate (R02111, EC 2.4.1.1). Catalysed by glycogen phosphorylase: glgP (CDIF630_01005).
2) D-Glucose 1-phosphate <=> D-Glucose 6-phosphate (R08639, EC 5.4.2.2). Catalysed by phosphoglucomutase: pgcA1 (CDIF630_01746), pgcA2 (CDIF630_03043).

[Further reactions]
* D-Glucose => D-Glucose 6-phosphate. ATP + D-Glucose <=> ADP + D-Glucose 6-phosphate (R00299, EC 2.7.1.2). Catalysed by glucokinase: glcK (CDIF630_02705).
* alpha,alpha-Trehalose => D-Glucose + beta-D-Glucose 1-phosphate. alpha,alpha-Trehalose + Orthophosphate <=> D-Glucose + beta-D-Glucose 1-phosphate (R02727, EC 2.4.1.64). Catalysed by alpha,alpha-trehalose phosphorylase: treP (CDIF630_03414).
* beta-D-Glucose 1-phosphate <=> D-Glucose 6-phosphate (R11310, EC 5.4.2.6). Catalysed by beta-phosphoglucomutase: pgmB1 (CDIF630_02421), pgmB2 (CDIF630_03413).
* D-Glucose 6-phosphate <=> D-Fructose 6-phosphate (R00771, EC 5.3.1.9). Catalysed by glucose-6-phosphate isomerase: pgi (CDIF630_03585).
* alpha,alpha'-Trehalose 6-phosphate => D-Glucose + D-Glucose 6-phosphate. H2O + alpha,alpha'-Trehalose 6-phosphate <=> D-Glucose + D-Glucose 6-phosphate (R00837, EC 3.2.1.122, 3.2.1.93). Catalysed by trehalose-6-phosphate hydrolase: treA (CDIF630_03374); maltose-6'-phosphate glucosidase: malH1 (CDIF630_00984), pagL (CDIF630_02758), malH3 (CDIF630_03343).
* alpha,alpha-Trehalose => alpha,alpha'-Trehalose 6-phosphate. alpha,alpha-Trehalose + Protein N(pi)-phospho-L-histidine <=> alpha,alpha'-Trehalose 6-phosphate + Protein histidine (R02780, EC 2.7.1.201). Catalysed by sugar PTS system EIIA component: CDIF630_02761, ptsG-A (CDIF630_02920), CDIF630_03311, CDIF630_03387.
* Cellobiose => 6-Phospho-beta-D-glucosyl-(1,4)-D-glucose. Protein N(pi)-phospho-L-histidine + Cellobiose <=> Protein histidine + 6-Phospho-beta-D-glucosyl-(1,4)-D-glucose (R11172, EC 2.7.1.205). Catalysed by cellobiose PTS system EIIA component: CDIF630_00252, CDIF630_00983, celC (CDIF630_03148), CDIF630_03363, CDIF630_03756, licA (CDIF630_03971); cellobiose PTS system EIIB component: CDIF630_00253, CDIF630_00981, CDIF630_01777, celA (CDIF630_03152), CDIF630_03333, CDIF630_03365, CDIF630_03755, licB (CDIF630_03972); cellobiose PTS system EIIC component: CDIF630_00254, CDIF630_00982, celB (CDIF630_03151), CDIF630_03332, CDIF630_03364, CDIF630_03754, licC (CDIF630_03969).
* 6-Phospho-beta-D-glucosyl-(1,4)-D-glucose => D-Glucose 6-phosphate + D-Glucose. 6-Phospho-beta-D-glucosyl-(1,4)-D-glucose + H2O <=> D-Glucose + D-Glucose 6-phosphate (R00839, EC 3.2.1.86). Catalysed by 6-phospho-beta-glucosidase: celF (CDIF630_03150); 6-phospho-beta-glucosidase: bglA1 (CDIF630_00516), bglC (CDIF630_00936), bglA2 (CDIF630_03362), bglA3 (CDIF630_03378), ascB1 (CDIF630_03379), bglA4 (CDIF630_03399), ascB2 (CDIF630_03409), bglH (CDIF630_03415), bglA5 (CDIF630_03421).
* Cellulose => Cellodextrin. Cellulose + H2O <=> Cellulose + Cellodextrin (R11307, EC 3.2.1.4). Catalysed by endoglucanase: CDIF630_02798.
* Cellodextrin <=> Cellobiose (R11308, EC 3.2.1.4). Catalysed by endoglucanase: CDIF630_02798.
* Starch <=> Dextrin + Maltose (R02112, EC 3.2.1.133). Catalysed by cyclomaltodextrinase / maltogenic alpha-amylase / neopullulanase: amyB (CDIF630_01006), CDIF630_02422.
* Maltose => D-Glucose. Maltose + H2O <=> 2 D-Glucose (R00028, EC 3.2.1.20). Catalysed by alpha-glucosidase: CDIF630_00596.
* Maltose => D-Glucose + beta-D-Glucose 1-phosphate. Maltose + Orthophosphate <=> D-Glucose + beta-D-Glucose 1-phosphate (R01555, EC 2.4.1.8). Catalysed by maltose phosphorylase: mapA (CDIF630_02420).
* Maltose => Maltose 6'-phosphate. Protein N(pi)-phospho-L-histidine + Maltose <=> Protein histidine + Maltose 6'-phosphate (R04111, EC 2.7.1.208). Catalysed by alpha-glucoside PTS system EIICB component: CDIF630_03344; sugar PTS system EIIA component: CDIF630_02761, ptsG-A, CDIF630_03311, CDIF630_03387; maltose/glucose PTS system EIICB component: CDIF630_01492, CDIF630_02759, CDIF630_03314.
* Maltose 6'-phosphate => D-Glucose + D-Glucose 6-phosphate. H2O + Maltose 6'-phosphate <=> D-Glucose + D-Glucose 6-phosphate (R00838, EC 3.2.1.122). Catalysed by maltose-6'-phosphate glucosidase: malH1, pagL, malH3.
* Cyclomaltodextrin => Maltodextrin. Cyclomaltodextrin + H2O <=> Maltodextrin (R03122, EC 3.2.1.54). Catalysed by cyclomaltodextrinase / maltogenic alpha-amylase / neopullulanase: amyB, CDIF630_02422.
* Maltodextrin => Maltose. Maltodextrin + H2O <=> Maltose (R11262, EC 3.2.1.133). Catalysed by cyclomaltodextrinase / maltogenic alpha-amylase / neopullulanase: amyB, CDIF630_02422.
* Sucrose => D-Glucose + D-Fructose. Sucrose + H2O <=> D-Fructose + D-Glucose (R00801, EC 3.2.1.20, 3.2.1.26). Catalysed by alpha-glucosidase: CDIF630_00596; beta-fructofuranosidase: scrB (CDIF630_02004).
* D-Fructose => D-Fructose 6-phosphate. ATP + D-Fructose <=> ADP + D-Fructose 6-phosphate (R00760, EC 2.7.1.4). Catalysed by fructokinase: scrK (CDIF630_02005).
* Sucrose => Sucrose 6-phosphate. Sucrose + Protein N(pi)-phospho-L-histidine <=> Sucrose 6-phosphate + Protein histidine (R00811, EC 2.7.1.211). Catalysed by sucrose PTS system EIIBCA or EIIBC component: CDIF630_00597.
* Sucrose 6-phosphate => D-Fructose + D-Glucose 6-phosphate. Sucrose 6-phosphate + H2O <=> D-Fructose + D-Glucose 6-phosphate (R03921, EC 3.2.1.26). Catalysed by beta-fructofuranosidase: scrB.
* 1,3-beta-D-Glucan => D-Glucose. 1,3-beta-D-Glucan + H2O <=> D-Glucose + 1,3-beta-D-Glucan (R00308, EC 3.2.1.58). Catalysed by glucan 1,3-beta-glucosidase: exgA (CDIF630_00094).

[Modules complete in this genome]
* Glycogen biosynthesis, glucose-1P => glycogen/starch (M00854)
